A KEGG organism pathway
Organism: Limnospira platensis (Prokaryotes > Bacteria > Cyanobacteriota > Limnospira)
Derived from the reference map by orthology, which does not show that the pathway is active here.

Interactions and regulation (reference wiring, genes placed by orthology)
- NIES39_A07430 [iscS]/NIES39_A08350 [iscS]/NIES39_K04530 [iscS] activates NIES39_L00930 [TST].
- NIES39_A06500 [moaD]/NIES39_D00290 [moaD] binds moeB.
- NIES39_A06500 [moaD]/NIES39_D00290 [moaD] activates moaE.
- NIES39_A07430 [iscS]/NIES39_A08350 [iscS]/NIES39_K04530 [iscS] activates moeB.

Genes
- NIES39_A07430: cysteine desulfurase [K04487; EC 2.8.1.7]
- NIES39_A08350: possible cysteine desulfurase [K04487; EC 2.8.1.7]
- NIES39_K04530: possible cysteine desulfurase [K04487; EC 2.8.1.7]
- NIES39_L00930: thiosulfate sulfurtransferase [K01011; EC 2.8.1.1, 2.8.1.2]
- trmU (NIES39_Q02550): tRNA (5-methylaminomethyl-2-thiouridylate)-methyltransferase [K00566; EC 2.8.1.13]
- moaE (NIES39_O06400): molybdopterin converting factor subunit 2 [K03635; EC 2.8.1.12]
- moaA (NIES39_O05190): molybdenum cofactor biosynthesis protein A [K03639; EC 4.1.99.22]
- NIES39_A06500: hypothetical protein [K03636]
- NIES39_D00290: hypothetical protein [K03636]
- moeB (NIES39_K02240): molybdopterin biosynthesis protein [K21147; EC 2.7.7.80, 2.7.7.-, 2.8.1.11, 2.8.1.-]
- moaC (NIES39_C03220): molybdenum cofactor biosynthesis protein C [K03637; EC 4.6.1.17]
- moaB (NIES39_D00510): molybdopterin precursor biosynthesis protein [K03638; EC 2.7.7.75]
- thiS (NIES39_C00910): thiamine biosynthesis protein [K03154]

This pathway is Sulfur relay system - Limnospira platensis.
KEGG pathway arp04122
Class: Genetic Information Processing > Folding, sorting and degradation
